Coenzyme metabolism > coenzyme A biosynthesis > pantothenate biosynthesis > ketopantoate hydroxymethyltransferase
Chara braunii, MapMan bin assignment (PLAZA 5.0)

Identifier: 7.4.1.1
Parent bin: Coenzyme metabolism > coenzyme A biosynthesis > pantothenate biosynthesis

Genes assigned to this bin (1):
- CBR_g45417
